Organism: Priestia aryabhattai. Proteins placed by automatic annotation (unreviewed entries).

Sub-pathway: L-ectoine from L-aspartate 4-semialdehyde
Step 1 of 3: diaminobutyrate--2-oxoglutarate transaminase (EC 2.6.1.76). Genes: HNP21_003954 (A0A7W3ND88)
  L-2,4-diaminobutanoate + 2-oxoglutarate = L-aspartate 4-semialdehyde + L-glutamate [RHEA:11160]

Pathway: ectoine biosynthesis (amine and polyamine biosynthesis) in Priestia aryabhattai.
